RNA processing > organelle machinery > plastidial mRNA stabilisation > ribonucleoprotein (CP33b)
Amborella trichopoda, MapMan bin assignment (PLAZA 5.0)

Identifier: 16.11.2.4
Parent bin: RNA processing > organelle machinery > plastidial mRNA stabilisation

Genes assigned to this bin (2):
- ATR0684G236
- ATR0665G230
